Pathway: Terpenoid backbone biosynthesis - Legionella oakridgensis
KEGG pathway lok00900
Organism: Legionella oakridgensis (Prokaryotes > Bacteria > other Gammaproteobacteria > Legionella)
Projected from a reference pathway through KEGG orthologs, so not all of it need apply to this organism.
Class: Metabolism > Metabolism of terpenoids and polyketides

Terpenoids, also known as isoprenoids, are a large class of natural products consisting of isoprene (C5) units. There are two biosynthetic pathways, the mevalonate pathway and the non-mevalonate pathway or the MEP/DOXP pathway, for the terpenoid building blocks: isopentenyl diphosphate (IPP) and dimethylallyl diphosphate (DMAPP). The action of prenyltransferases then generates higher-order building blocks: geranyl diphosphate (GPP), farsenyl diphosphate (FPP), and geranylgeranyl diphosphate (GGPP), which are the precursors of monoterpenoids (C10), sesquiterpenoids (C15), and diterpenoids (C20), respectively. Condensation of these building blocks gives rise to the precursors of sterols (C30) and carotenoids (C40). The MEP/DOXP pathway is absent in higher animals and fungi, but in green plants the MEP/DOXP and mevalonate pathways co-exist in separate cellular compartments. The MEP/DOXP pathway, operating in the plastids, is responsible for the formation of essential oil monoterpenes and linalyl acetate, some sesquiterpenes, diterpenes, and carotenoids and phytol. The mevalonate pathway, operating in the cytosol, gives rise to triterpenes, sterols, and most sesquiterpenes.

C10-C20 isoprenoid biosynthesis, bacteria (module M00364, complete in this genome)
1) Dimethylallyl diphosphate + Isopentenyl diphosphate => Geranyl diphosphate. Dimethylallyl diphosphate + Isopentenyl diphosphate <=> Diphosphate + Geranyl diphosphate (R01658, EC 2.5.1.1). Catalysed by farnesyl diphosphate synthase: Loa_00961.
2) Geranyl diphosphate + Isopentenyl diphosphate => trans,trans-Farnesyl diphosphate. Geranyl diphosphate + Isopentenyl diphosphate <=> Diphosphate + trans,trans-Farnesyl diphosphate (R02003, EC 2.5.1.10). Catalysed by farnesyl diphosphate synthase: Loa_00961.
3) trans,trans-Farnesyl diphosphate + Isopentenyl diphosphate => Geranylgeranyl diphosphate. Reaction R02061. No gene is listed for this step.

C5 isoprenoid biosynthesis, mevalonate pathway (module M00095, partly present)
1) Acetyl-CoA <=> Acetoacetyl-CoA. 2 Acetyl-CoA <=> CoA + Acetoacetyl-CoA (R00238, EC 2.3.1.9). Catalysed by acetyl-CoA C-acetyltransferase: fadA (Loa_01509), Loa_02213.
2) Acetoacetyl-CoA + Acetyl-CoA => (S)-3-Hydroxy-3-methylglutaryl-CoA. Reaction R01978. No gene is listed for this step.
3) (S)-3-Hydroxy-3-methylglutaryl-CoA => (R)-Mevalonate. Reaction R02082. No gene is listed for this step.
4) (R)-Mevalonate => (R)-5-Phosphomevalonate. ATP + (R)-Mevalonate <=> ADP + (R)-5-Phosphomevalonate (R02245, EC 2.7.1.36). Catalysed by mevalonate kinase: Loa_02646.
5) (R)-5-Phosphomevalonate => (R)-5-Diphosphomevalonate. Reaction R03245. No gene is listed for this step.
6) (R)-5-Diphosphomevalonate => Isopentenyl diphosphate. ATP + (R)-5-Diphosphomevalonate <=> ADP + Orthophosphate + Isopentenyl diphosphate + CO2 (R01121, EC 4.1.1.33). Catalysed by diphosphomevalonate decarboxylase: Loa_02644.
7) Isopentenyl diphosphate <=> Dimethylallyl diphosphate (R01123, EC 5.3.3.2). Catalysed by isopentenyl-diphosphate Delta-isomerase: Loa_02633.

Further reactions
  (S)-3-Hydroxy-3-methylglutaryl-CoA <=> (R)-Mevalonate. (R)-Mevalonate + CoA + 2 NAD+ <=> (S)-3-Hydroxy-3-methylglutaryl-CoA + 2 NADH + 2 H+ (R02081, EC 1.1.1.88). Catalysed by hydroxymethylglutaryl-CoA reductase: Loa_02632.
  trans-Anhydromevalonate 5-phosphate => Isopentenyl phosphate. trans-Anhydromevalonate 5-phosphate <=> Isopentenyl phosphate + CO2 (R12895, EC 4.1.1.126). Catalysed by flavin prenyltransferase: Loa_02928.
  trans,trans-Farnesyl diphosphate => di-trans,poly-cis-Undecaprenyl diphosphate. trans,trans-Farnesyl diphosphate + 8 Isopentenyl diphosphate <=> di-trans,poly-cis-Undecaprenyl diphosphate + 8 Diphosphate (R06447, EC 2.5.1.31). Catalysed by undecaprenyl diphosphate synthase: Loa_02343.
  trans,trans-Farnesyl diphosphate => all-trans-Octaprenyl diphosphate. trans,trans-Farnesyl diphosphate + 5 Isopentenyl diphosphate <=> all-trans-Octaprenyl diphosphate + 5 Diphosphate (R09248, EC 2.5.1.90). Catalysed by octaprenyl-diphosphate synthase: Loa_02171.

Compounds on the reference map, across all species
Pyruvate; Acetyl-CoA; D-Glyceraldehyde 3-phosphate; Isopentenyl diphosphate; Dimethylallyl diphosphate; Acetoacetyl-CoA; Geranyl diphosphate; Geranylgeranyl diphosphate; (S)-3-Hydroxy-3-methylglutaryl-CoA; (R)-Mevalonate; trans,trans-Farnesyl diphosphate; (R)-5-Phosphomevalonate; (2E,6E)-Farnesol; (R)-5-Diphosphomevalonate; all-trans-Hexaprenyl diphosphate; cis-1,4-Polyisoprene; 2-trans,6-trans-Farnesal; all-trans-Nonaprenyl diphosphate; all-trans-Octaprenyl diphosphate; all-trans-Heptaprenyl diphosphate; Protein C-terminal S-farnesyl-L-cysteine; di-trans,poly-cis-Undecaprenyl diphosphate; Protein C-terminal S-farnesyl-L-cysteine methyl ester; Phytyl diphosphate; ditrans,polycis-Polyprenyl diphosphate; Polyprenol; 2-C-Methyl-D-erythritol 4-phosphate; 4-(Cytidine 5'-diphospho)-2-C-methyl-D-erythritol; 2-Phospho-4-(cytidine 5'-diphospho)-2-C-methyl-D-erythritol; 1-Deoxy-D-xylulose 5-phosphate; 2-C-Methyl-D-erythritol 2,4-cyclodiphosphate; 1-Hydroxy-2-methyl-2-butenyl 4-diphosphate; Isoprene; 2-cis,6-trans-Farnesyl diphosphate; all-trans-Decaprenyl diphosphate; trans,octacis-Decaprenyl diphosphate; Farnesylcysteine; 2-cis,6-cis-Farnesyl diphosphate; tritrans,heptacis-Undecaprenyl diphosphate; trans,polycis-Polyprenyl diphosphate; S-Farnesyl protein; trans,trans-Farnesyl phosphate; Isopentenyl phosphate; (R)-Mevalonate 3-phosphate; (R)-Mevalonate 3,5-bisphosphate; trans-Anhydromevalonate 5-phosphate

Modules complete in this genome
  C10-C20 isoprenoid biosynthesis, bacteria (M00364)

Related pathways
  Glycolysis / Gluconeogenesis; Ubiquinone and other terpenoid-quinone biosynthesis; Cysteine and methionine metabolism
